# Aars2
Organism: Mus musculus (translated from human by orthology)
Identifier: Q14CH7
Protein name: Alanine--tRNA ligase, mitochondrial

Regulation collected from pathway and interaction resources:
Signalling regulators without a cited paper, each acts on Aars2: Cdk2 [PhosphoSite, iPTMnet]
Atf4 (Cyclic AMP-dependent transcription factor ATF-4) induces transcription of Aars2 [SIGNOR; PMID 33384352]
Phosphorylation at Thr674 by Cdk2 [PhosphoSite]